Cryptococcus neoformans var. grubii H99 (sysyboom/iCNG99): Butanoate metabolism
Organism: Cryptococcus neoformans
22 reactions and 32 genes.

1. butanoyl-CoA:electron-transfer flavoprotein 2,3-oxidoreductase, EC 1.3.3.6, 1.3.8.1, 1.3.8.7, 1.3.99.-
   H+ + FAD + Butanoyl-CoA → FADH2 + Crotonoyl-CoA  (cytoplasm)
   Genes: CNAG_07747 or CNAG_06431 or CNAG_02562 or CNAG_04688
   Note: homology;annotation

2. butanoyl-CoA:electron-transfer flavoprotein 2,3-oxidoreductase, EC 1.3.3.6, 1.3.8.1, 1.3.8.7, 1.3.99.-
   H+ + FAD + Butanoyl-CoA → FADH2 + Crotonoyl-CoA  (mitochondria)
   Genes: CNAG_07747 or CNAG_06431 or CNAG_02562 or CNAG_04688
   Note: homology;annotation

3. (S)-3-hydroxybutanoyl-CoA hydro-lyase, EC 4.2.1.17
   (S)-3-Hydroxybutanoyl-CoA ⇌ H2O + Crotonoyl-CoA  (mitochondria)
   Genes: CNAG_04531
   Note: homology;annotation

4. butanoyl-CoA:electron-transfer flavoprotein 2,3-oxidoreductase, EC 1.3.3.6, 1.3.8.1, 1.3.8.7, 1.3.99.-
   H+ + FAD + Butanoyl-CoA → FADH2 + Crotonoyl-CoA  (peroxisome)
   Genes: CNAG_07747 or CNAG_06431 or CNAG_02562 or CNAG_04688
   Note: homology;annotation

5. propan-2-ol:NAD+ oxidoreductase, EC 1.1.1.-
   Propan-2-ol + NAD+ ⇌ NADH + H+ + Acetone  (cytoplasm)
   Genes: CNAG_06360 or CNAG_06169

6. (S)-3-Hydroxybutanoyl-CoA:NAD+ oxidoreductase, EC 1.1.1.35
   NAD+ + (S)-3-Hydroxybutanoyl-CoA ⇌ NADH + H+ + Acetoacetyl-CoA  (cytoplasm)
   Genes: CNAG_04553 or CNAG_05378 or CNAG_04308 or CNAG_00861 or CNAG_02734
   Note: homology;annotation

7. acetyl-CoA:acetoacetyl-CoA C-acetyltransferase (thioester-hydrolysing, carboxymethyl-forming), EC 2.3.3.10
   H2O + Acetyl-CoA + Acetoacetyl-CoA → H+ + CoA + (S)-3-Hydroxy-3-methylglutaryl-CoA  (cytoplasm)
   Genes: CNAG_03311 or CNAG_02896
   Note: homology;annotation;merlin

8. acetyl-CoA:acetyl-CoA C-acetyltransferase, EC 2.3.1.9, 2.3.1.16
   2 Acetyl-CoA ⇌ CoA + Acetoacetyl-CoA  (cytoplasm)
   Genes: CNAG_00490 or CNAG_02918 or CNAG_00524
   Note: homology;annotation

9. (S)-3-Hydroxybutanoyl-CoA:NAD+ oxidoreductase, EC 1.1.1.35
   NAD+ + (S)-3-Hydroxybutanoyl-CoA ⇌ NADH + H+ + Acetoacetyl-CoA  (mitochondria)
   Genes: CNAG_04553 or CNAG_05378 or CNAG_04308 or CNAG_00861 or CNAG_02734
   Note: homology;annotation

10. succinyl-CoA:acetoacetate CoA-transferase, EC 2.8.3.5
   Succinyl-CoA + Acetoacetate ⇌ Succinate + Acetoacetyl-CoA  (mitochondria)
   Genes: CNAG_05031
   Note: homology;annotation

11. succinate:quinone oxidoreductase, EC 1.3.5.1
   Ubiquinone + Succinate ⇌ Ubiquinol + Fumarate  (mitochondria)
   Genes: CNAG_06723 or CNAG_03226 or CNAG_07356 or CNAG_04189
   Note: homology;annotation

12. acetyl-CoA:acetyl-CoA C-acetyltransferase, EC 2.3.1.9, 2.3.1.16
   2 Acetyl-CoA ⇌ CoA + Acetoacetyl-CoA  (mitochondria)
   Genes: CNAG_00490 or CNAG_02918 or CNAG_00524
   Note: homology;annotation

13. (S)-3-Hydroxybutanoyl-CoA:NAD+ oxidoreductase, EC 1.1.1.35
   NAD+ + (S)-3-Hydroxybutanoyl-CoA ⇌ NADH + H+ + Acetoacetyl-CoA  (nucleus)
   Genes: CNAG_04553 or CNAG_05378 or CNAG_04308 or CNAG_00861 or CNAG_02734
   Note: homology;annotation

14. (S)-3-hydroxy-3-methylglutaryl-CoA acetoacetate-lyase (acetyl-CoA-forming), EC 4.1.3.4
   (S)-3-Hydroxy-3-methylglutaryl-CoA → Acetyl-CoA + Acetoacetate  (mitochondria)
   Genes: CNAG_03067
   Note: homology;annotation

15. 4-aminobutanoate:2-oxoglutarate aminotransferase, EC 2.6.1.19
   4-Aminobutanoate + 2-Oxoglutarate ⇌ Succinate semialdehyde + L-Glutamate  (mitochondria)
   Genes: CNAG_02852 or CNAG_04469 or CNAG_02366 or CNAG_01076
   Note: homology;annotation

16. succinate-semialdehyde:NAD+ oxidoreductase, EC 1.2.1.16, 1.2.1.24
   Succinate semialdehyde + NAD+ + H2O → Succinate + NADH + 2 H+  (mitochondria)
   Genes: CNAG_04467 or CNAG_01027
   Note: homology;annotation

17. succinate-semialdehyde:NADP+ oxidoreductase, EC 1.2.1.16, 1.2.1.79
   Succinate semialdehyde + NADP+ + H2O → Succinate + NADPH + 2 H+  (mitochondria)
   Genes: CNAG_04467 or CNAG_01027
   Note: homology;annotation

18. pyruvate:pyruvate acetaldehydetransferase (decarboxylating);, EC 2.2.1.6
   2 Pyruvate + H+ → CO2 + (S)-2-Acetolactate  (mitochondria)
   Genes: CNAG_00268 or CNAG_06421
   Note: homology;annotation;merlin

19. L-glutamate 1-carboxy-lyase (4-aminobutanoate-forming), EC 4.1.1.15
   L-Glutamate + H+ → CO2 + 4-Aminobutanoate  (cytoplasm)
   Genes: CNAG_05260
   Note: homology;annotation

20. 4-aminobutanoate:2-oxoglutarate aminotransferase, EC 2.6.1.19
   4-Aminobutanoate + 2-Oxoglutarate ⇌ Succinate semialdehyde + L-Glutamate  (cytoplasm)
   Genes: CNAG_02852 or CNAG_04469 or CNAG_02366 or CNAG_01076
   Note: homology;annotation

21. succinate-semialdehyde:NAD+ oxidoreductase, EC 1.2.1.16, 1.2.1.24
   Succinate semialdehyde + NAD+ + H2O → Succinate + NADH + 2 H+  (cytoplasm)
   Genes: CNAG_04467 or CNAG_01027
   Note: homology;annotation

22. succinate-semialdehyde:NADP+ oxidoreductase, EC 1.2.1.16, 1.2.1.79
   Succinate semialdehyde + NADP+ + H2O → Succinate + NADPH + 2 H+  (cytoplasm)
   Genes: CNAG_04467 or CNAG_01027
   Note: homology;annotation

Genes: CNAG_07747, CNAG_06431, CNAG_02562, CNAG_04688, CNAG_06723, CNAG_03226, CNAG_07356, CNAG_04189, CNAG_06360, CNAG_06169, CNAG_05260, CNAG_05031, CNAG_04553, CNAG_05378, CNAG_04308, CNAG_00861, CNAG_02734, CNAG_04531, CNAG_04467, CNAG_01027, CNAG_03311, CNAG_02896, CNAG_03067, CNAG_02852, CNAG_04469, CNAG_02366, CNAG_01076, CNAG_00490, CNAG_02918, CNAG_00524, CNAG_00268, CNAG_06421